A KEGG organism pathway
Organism: Corynebacterium lizhenjunii (Prokaryotes > Bacteria > Actinomycetota > Corynebacterium)
Derived from the reference map by orthology, which does not show that the pathway is active here.

Reactions:
5-Aminopentanoate <=> 5-Oxopentanoate. 5-Aminopentanoate + 2-Oxoglutarate <=> 5-Oxopentanoate + L-Glutamate (R02274, EC 2.6.1.48). Catalysed by 4-aminobutyrate aminotransferase / (S)-3-amino-2-methylpropionate transaminase / 5-aminovalerate transaminase: G7Y31_02810, gabT (G7Y31_09525).
5-Oxopentanoate <=> Glutarate. 5-Oxopentanoate + NAD+ + H2O <=> Glutarate + NADH + H+ (R02401, EC 1.2.1.20). Catalysed by succinate-semialdehyde dehydrogenase / glutarate-semialdehyde dehydrogenase: G7Y31_09485, G7Y31_09520.
Glutaryl-CoA => Crotonoyl-CoA. Glutaryl-CoA + Electron-transferring flavoprotein <=> Crotonoyl-CoA + Reduced electron-transferring flavoprotein + CO2 (R02488, EC 1.3.8.6). Catalysed by glutaryl-CoA dehydrogenase: G7Y31_02865, G7Y31_03855, G7Y31_08370.
Crotonoyl-CoA => (S)-3-Hydroxybutanoyl-CoA. (S)-3-Hydroxybutanoyl-CoA <=> Crotonoyl-CoA + H2O (R03026, EC 4.2.1.17). Catalysed by enoyl-CoA hydratase: G7Y31_03820.
Acetoacetyl-CoA => Acetyl-CoA. 2 Acetyl-CoA <=> CoA + Acetoacetyl-CoA (R00238, EC 2.3.1.9). Catalysed by acetyl-CoA C-acetyltransferase: G7Y31_02880, G7Y31_03810, G7Y31_10265.
Enzyme N6-(dihydrolipoyl)lysine => Enzyme N6-(lipoyl)lysine. Enzyme N6-(dihydrolipoyl)lysine + NAD+ <=> Enzyme N6-(lipoyl)lysine + NADH + H+ (R07618, EC 1.8.1.4). Catalysed by dihydrolipoyl dehydrogenase: lpdA (G7Y31_01245).

This pathway is Lysine degradation - Corynebacterium lizhenjunii.
KEGG pathway cliz00310
Class: Metabolism > Amino acid metabolism
